phosphatidate metabolism, as a signaling molecule

Organism: Camptotheca acuminata
Source: CacuminataCyc enzyme list, placed on PMN pathways by enzyme name (computationally predicted pathway/genome database)

Reactions in order:
1. a 1,2-diacyl-sn-glycerol 3-diphosphate + H2O => a phosphatidate + phosphate + H+ (EC 3.6.1.75; RXN-11277)
   enzyme: diacylglycerol pyrophosphate phosphatase, encoded by CACGENE26526
   follows step 5
2. a 1-phosphatidyl-1D-myo-inositol 4,5-bisphosphate + H2O => a 1,2-diacyl-sn-glycerol + D-myo-inositol (1,4,5)-trisphosphate + H+ (EC 3.1.4.11; 3.1.4.11-RXN)
   enzyme: 1-phosphatidylinositol-4,5-bisphosphate phosphodiesterase, encoded by CACGENE26429, CACGENE10281, CACGENE15198, CACGENE15200, CACGENE19957, CACGENE21841, CACGENE04414, CACGENE24939
3. ATP + a 1,2-diacyl-sn-glycerol => H+ + a phosphatidate + ADP (EC 2.7.1.107; DIACYLGLYKIN-RXN)
   enzyme: diacylglycerol kinase, encoded by CACGENE07962, CACGENE26315, CACGENE11459, CACGENE19274, CACGENE00874, CACGENE22365, CACGENE22614, CACGENE03237, CACGENE03644, CACGENE05438, CACGENE25058
4. a phosphatidylcholine + H2O => a phosphatidate + choline + H+ (EC 3.1.4.4; PHOSCHOL-RXN)
   enzyme: phosphatidylcholine cholineesterase, encoded by CACGENE08390, CACGENE08718, CACGENE09067, CACGENE09068, CACGENE09140, CACGENE09804, CACGENE10461, CACGENE11014, CACGENE14579, CACGENE15211, CACGENE16558, CACGENE18429, CACGENE00820, CACGENE02009, CACGENE02307, CACGENE04368, CACGENE04371, CACGENE06630
5. a phosphatidate + ATP <=> a 1,2-diacyl-sn-glycerol 3-diphosphate + ADP (EC 2.7.4; RXN-13336)
   no enzyme is linked to this step in the database
   follows step 1, 3

Genes (38): CACGENE26526, CACGENE26429, CACGENE10281, CACGENE15198, CACGENE15200, CACGENE19957, CACGENE21841, CACGENE04414, CACGENE24939, CACGENE07962, CACGENE26315, CACGENE11459, CACGENE19274, CACGENE00874, CACGENE22365, CACGENE22614, CACGENE03237, CACGENE03644, CACGENE05438, CACGENE25058, CACGENE08390, CACGENE08718, CACGENE09067, CACGENE09068, CACGENE09140, CACGENE09804, CACGENE10461, CACGENE11014, CACGENE14579, CACGENE15211, CACGENE16558, CACGENE18429, CACGENE00820, CACGENE02009, CACGENE02307, CACGENE04368, CACGENE04371, CACGENE06630

Identifier: PWY-7039
Synonyms: PA metabolism
Pathway class: Phospholipid Biosynthesis
Evidence in the reference record: computational

Summary (from the reference record of this pathway):
Phosphatidate (PA) is an intermediate in structural lipid biosynthesis (see phospholipid biosynthesis II and triacylglycerol biosynthesis). PA has also emerged as an important second messenger in plants as it was known for animals. In plants, PA is rapidly and transiently generated in response to a number of biotic (pathogens) and abiotic (such as cold and salt stress) stimulates (reviewed in [PMID 16023886]). Using a so-called differential labeling method, it was shown that there are two pathways, the phospholipase C and diacylglycerol kinase pathway (PLC pathway), and the phospholipase D pathway (PLD pathway), that generate PA as a signaling molecule in response to environmental signals (reviewed in [PMID 19394438]). In the PLC pathway, phosphatidylinositol-4,5-bisphosphate, derived from phosphatidylinositol, is converted to diacylglycerol which is rapidly phosphorylated to PA. In the PLD pathway, PA is directly formed from structural lipid phosphatidylcholine. The two pathways are differentially activated in response to different stimulates [PMID 16023886]. Once formed, PA can be further converted to diacylglycerol pyrophosphate (DGPP) by PA kinase (reviewed in [PMID 16469533]). This is a possible mechanism in PA attenuation. Interestingly, mammals do not seem to have PA kinase activity.
